Glycerol degradation via glycerol kinase pathway in Streptomyces populi

Class: Polyol metabolism. Proteins placed by automatic annotation (unreviewed entries).

Sub-pathway: sn-glycerol 3-phosphate from glycerol
Step 1 of 1: glycerol kinase (EC 2.7.1.30). Genes: glpK (CW362_41515, A0A2I0SBF1), glpK (CW362_36425, A0A2I0SE19), glpK (CW362_11610, A0A2I0SSQ2)
  glycerol + ATP = sn-glycerol 3-phosphate + ADP + H(+) [RHEA:21644]
